Methyl-coenzyme M reduction in Methanocella conradii HZ254

Class: One-carbon metabolism. Proteins placed by automatic annotation (unreviewed entries).

Sub-pathway: methane from methyl-coenzyme M
Step 1 of 1: coenzyme-B sulfoethylthiotransferase (EC 2.8.4.1). Genes: mcrB (Mtc_0904, H8I4A7), mcrG (Mtc_0907, H8I4B0), mcrA (Mtc_0908, H8I4B1)
  coenzyme B + methyl-coenzyme M = coenzyme M-coenzyme B heterodisulfide + methane [RHEA:12532]
